EMBL GEMs Bacillus azotoformans LMG 9581: Inorganic Ion Transport and Metabolism
Organism: Bacillus azotoformans LMG 9581
30 reactions and 10 genes.
The model file names no subsystems; reactions are grouped by the subsystem or pathway that their identifiers have in BiGG, VMH, KEGG or MetaCyc, so a group may be only a fragment of its pathway.

reaction | equation | compartment | EC | gene rule | PMID
CLt3_2pp: Chloride transport out via proton antiport (2:1) (periplasm) | H+ [cytosol] + 2 Chloride [periplasm] -> 2 Chloride [cytosol] + H+ [periplasm] | several | - | - | -
FDMO2: FMNH2-dependent monooxygenase (methanesulfonate) | Reduced FMN + Methanesulfonate + O2 -> Formaldehyde + FMN + H+ + H2O + Sulfite | cytosol | 1.14.14.5 | - | -
FDMO4: FMNH2-dependent monooxygenase (butanesulfonate) | Butanesulfonate + Reduced FMN + O2 -> Butanal + FMN + H+ + H2O + Sulfite | cytosol | 1.14.14.5 | - | -
FE2abcpp: Iron (II) transport via ABC system (periplasm) | ATP [cytosol] + H2O [cytosol] + Fe2+ [periplasm] -> ADP [cytosol] + Fe2+ [cytosol] + H+ [cytosol] + Phosphate [cytosol] | several | - | WP_003330660.1 or WP_051015774.1 | -
FE2tpp: Iron (+2) transport in via permease (no H+) | Fe2+ [periplasm] -> Fe2+ [cytosol] | several | - | P9E47_RS11740 [WP_003330056_1] | -
FE3abcpp: Iron (III) transport via ABC system (periplasm to cytoplasm) | ATP [cytosol] + H2O [cytosol] + Fe3+ [periplasm] -> ADP [cytosol] + Fe3+ [cytosol] + H+ [cytosol] + Phosphate [cytosol] | several | 3.6.3.30 | WP_003330324.1 and WP_003330326.1 and P9E47_RS19250 [WP_039957027_1] | -
FEENTERabcpp: Fe-enterobactin transport via ABC system (periplasm) | ATP [cytosol] + H2O [cytosol] + Fe-enterobactin [periplasm] -> ADP [cytosol] + Fe-enterobactin [cytosol] + H+ [cytosol] + Phosphate [cytosol] | several | 3.6.3.34 | - | -
FEENTERR2: Fe-enterobactin reduction (Fe(III)-unloading) | 2 Fe-enterobactin + Reduced FMN -> 2 Enterochelin + 2 Fe2+ + FMN + 2 H+ | cytosol | - | - | -
FEENTERtex: Enterochelin transport (secretion periplasm) | Enterochelin [periplasm] + H+ [periplasm] -> H+ [cytosol] + Enterochelin [extracellular space] | several | - | - | -
HG2abcpp: Mercury (Hg+2) ABC transporter (periplasm) | ATP [cytosol] + H2O [cytosol] + Hg2+ [cytosol] -> ADP [cytosol] + H+ [cytosol] + Phosphate [cytosol] + Hg2+ [periplasm] | several | - | WP_081585749.1 | -
MG2uabcpp: Magnesium (Mg+2) ABC transporter (ubtake, periplasm) | ATP [cytosol] + H2O [cytosol] + Magnesium [periplasm] -> ADP [cytosol] + H+ [cytosol] + Magnesium [cytosol] + Phosphate [cytosol] | several | 3.6.3.2 | WP_003330510.1 or P9E47_RS12475 [WP_003333372_1] | -
MN2tpp: Manganese transport in via permease (no H+) | Mn2+ [periplasm] -> Mn2+ [cytosol] | several | - | P9E47_RS11740 [WP_003330056_1] | -
MOBDabcpp: Molybdate transport via ABC system (periplasm) | ATP [cytosol] + H2O [cytosol] + Molybdate [periplasm] -> ADP [cytosol] + H+ [cytosol] + Molybdate [cytosol] + Phosphate [cytosol] | several | 3.6.3.29 | - | -
N2Otpp: Nitrious oxide transport (diffusion) | Nitrous oxide [periplasm] <-> Nitrous oxide [cytosol] | several | - | none (spontaneous) | -
NAt3pp: Sodium transport out via proton antiport (cytoplasm to periplasm) | Sodium [cytosol] + H+ [periplasm] -> H+ [cytosol] + Sodium [periplasm] | several | - | P9E47_RS17160 [WP_004430830_1] | -
NH4tpp: Ammonia reversible transport (periplasm) | Ammonium [periplasm] <-> Ammonium [cytosol] | several | - | none (spontaneous) | -
NI2abcpp: Nickle (Ni+2) ABC transporter (periplasm) | ATP [cytosol] + H2O [cytosol] + Nickel [cytosol] -> ADP [cytosol] + H+ [cytosol] + Phosphate [cytosol] + Nickel [periplasm] | several | 3.6.3.24 | WP_081585749.1 | -
NOtpp: NO transport (diffusion) | Nitric oxide [periplasm] <-> Nitric oxide [cytosol] | several | - | none (spontaneous) | -
SALCHS4FEabcpp: Salmochelin S4 Fe III transport via ABC system periplasm | ATP [cytosol] + H2O [cytosol] + Salmochelin-S4-Fe-III [periplasm] -> ADP [cytosol] + H+ [cytosol] + Phosphate [cytosol] + Salmochelin-S4-Fe-III [cytosol] | several | - | - | -
SALCHS4FER2: Salmochelin S4 Fe III reduction Fe III unloading | Reduced FMN + 2 Salmochelin-S4-Fe-III -> 2 Fe2+ + FMN + 2 H+ + 2 Salmochelin-S4 | cytosol | - | - | -
SALCHS4tex: Salmochelin S4 transport secretion periplasm | H+ [periplasm] + Salmochelin-S4 [periplasm] -> H+ [cytosol] + Salmochelin-S4 [extracellular space] | several | - | - | -
SO4t2pp: Sulfate transport in via proton symport (periplasm to cytoplasm) | H+ [periplasm] + Sulfate [periplasm] -> H+ [cytosol] + Sulfate [cytosol] | several | - | - | -
CD2abcpp: Cadmium (Cd+2) ABC transporter (periplasm) | ATP [cytosol] + Cadmium [cytosol] + H2O [cytosol] -> ADP [cytosol] + H+ [cytosol] + Phosphate [cytosol] + Cadmium [periplasm] | several | 3.6.3.46 | WP_081585749.1 | -
CD2tpp: Cadmium (+2) transport in via permease (no H+) | Cadmium [periplasm] -> Cadmium [cytosol] | several | - | P9E47_RS11740 [WP_003330056_1] | -
COBALT2abcpp: Cobalt (Co+2) ABC transporter (periplasm) | ATP [cytosol] + Co2+ [cytosol] + H2O [cytosol] -> ADP [cytosol] + H+ [cytosol] + Phosphate [cytosol] + Co2+ [periplasm] | several | - | WP_081585749.1 | -
COBALT2tpp: Cobalt transport in via permease (no H+) | Co2+ [periplasm] -> Co2+ [cytosol] | several | - | P9E47_RS11740 [WP_003330056_1] | -
CU2abcpp: Copper (Cu+2) ABC transporter (periplasm) | ATP [cytosol] + Cu2+ [cytosol] + H2O [cytosol] -> ADP [cytosol] + H+ [cytosol] + Phosphate [cytosol] + Cu2+ [periplasm] | several | 3.6.3.4 | WP_081585749.1 | -
CU2tpp: Copper transport in via permease (no H+) | Cu2+ [periplasm] -> Cu2+ [cytosol] | several | - | P9E47_RS11740 [WP_003330056_1] | -
ZN2abcpp: Zinc (Zn+2) ABC transporter, efflux (periplasm) | ATP [cytosol] + H2O [cytosol] + Zinc [cytosol] -> ADP [cytosol] + H+ [cytosol] + Phosphate [cytosol] + Zinc [periplasm] | several | 3.6.3.5 | WP_081585749.1 | -
ZN2tpp: Zinc transport in via permease (no H+) | Zinc [periplasm] -> Zinc [cytosol] | several | - | P9E47_RS11740 [WP_003330056_1] | -